Fatty acid beta-oxidation in Trichinella spiralis

Class: Lipid metabolism. Proteins placed by automatic annotation (unreviewed entries).

Member: carnitine O-palmitoyltransferase (EC 2.3.1.21). Genes: CPT1A (T01_13386, A0A0V1B9E2)
  (R)-carnitine + hexadecanoyl-CoA = O-hexadecanoyl-(R)-carnitine + CoA [RHEA:12661]
Member: enoyl-CoA hydratase (EC 4.2.1.17); 3-hydroxyacyl-CoA dehydrogenase (EC 1.1.1.35); long-chain-3-hydroxyacyl-CoA dehydrogenase (EC 1.1.1.211). Genes: HADHA (T01_7870, A0A0V1AZP3)
  a (3S)-3-hydroxyacyl-CoA = a (2E)-enoyl-CoA + H2O [RHEA:16105]
  a (3S)-3-hydroxyacyl-CoA + NAD(+) = a 3-oxoacyl-CoA + NADH + H(+) [RHEA:22432]
  a 4-saturated-(3S)-3-hydroxyacyl-CoA = a (3E)-enoyl-CoA + H2O [RHEA:20724]
  (3S)-hydroxyhexadecanoyl-CoA + NAD(+) = 3-oxohexadecanoyl-CoA + NADH + H(+) [RHEA:31159]
  (3S)-hydroxydecanoyl-CoA + NAD(+) = 3-oxodecanoyl-CoA + NADH + H(+) [RHEA:31187]
  (3S)-hydroxyhexadecanoyl-CoA = (2E)-hexadecenoyl-CoA + H2O [RHEA:31163]
  (3S)-hydroxyoctanoyl-CoA + NAD(+) = 3-oxooctanoyl-CoA + NADH + H(+) [RHEA:31195]
  (3S)-3-hydroxydodecanoyl-CoA = (2E)-dodecenoyl-CoA + H2O [RHEA:31075]
  (3S)-hydroxyoctanoyl-CoA = (2E)-octenoyl-CoA + H2O [RHEA:31199]
  (3S)-hydroxytetradecanoyl-CoA + NAD(+) = 3-oxotetradecanoyl-CoA + NADH + H(+) [RHEA:31167]
  (3S)-3-hydroxydodecanoyl-CoA + NAD(+) = 3-oxododecanoyl-CoA + NADH + H(+) [RHEA:31179]
  1'-[1,2-di-(9Z,12Z-octadecadienoyl)-sn-glycero-3-phospho]-3'-[1-(9Z,12Z-octadecadienoyl)-sn-glycero-3-phospho]-glycerol + hexadecanoyl-CoA = 1'-[1,2-di-(9Z,12Z-octadecadienoyl)-sn-glycero-3-phospho]-3'-[1-(9Z,12Z-octadecadienoyl)-2-hexadecanoyl-sn-glycero-3-phospho]-glycerol + CoA [RHEA:43680]
  1'-[1,2-di-(9Z,12Z-octadecadienoyl)-sn-glycero-3-phospho]-3'-[1-(9Z,12Z-octadecadienoyl)-sn-glycero-3-phospho]-glycerol + (9Z)-octadecenoyl-CoA = 1'-[1,2-di-(9Z,12Z-octadecadienoyl)-sn-glycero-3-phospho]-3'-[1-(9Z,12Z-octadecadienoyl)-2-(9Z-octadecenoyl)-sn-glycero-3-phospho]-glycerol + CoA [RHEA:43676]
  1'-[1,2-di-(9Z,12Z-octadecadienoyl)-sn-glycero-3-phospho]-3'-[1-(9Z,12Z-octadecadienoyl)-sn-glycero-3-phospho]-glycerol + (9Z,12Z)-octadecadienoyl-CoA = 1',3'-bis-[1,2-di-(9Z,12Z-octadecadienoyl)-sn-glycero-3-phospho]-glycerol + CoA [RHEA:43672]
  a long-chain (3S)-3-hydroxy fatty acyl-CoA + NAD(+) = a long-chain 3-oxo-fatty acyl-CoA + NADH + H(+) [RHEA:52656]
Member: enoyl-CoA hydratase (EC 4.2.1.17); 3-hydroxyacyl-CoA dehydrogenase (EC 1.1.1.35); long-chain-3-hydroxyacyl-CoA dehydrogenase (EC 1.1.1.211). Genes: HADHA (T01_7870, A0A0V1B007)
  a (3S)-3-hydroxyacyl-CoA = a (2E)-enoyl-CoA + H2O [RHEA:16105]
  a (3S)-3-hydroxyacyl-CoA + NAD(+) = a 3-oxoacyl-CoA + NADH + H(+) [RHEA:22432]
  a 4-saturated-(3S)-3-hydroxyacyl-CoA = a (3E)-enoyl-CoA + H2O [RHEA:20724]
  (3S)-hydroxyhexadecanoyl-CoA + NAD(+) = 3-oxohexadecanoyl-CoA + NADH + H(+) [RHEA:31159]
  (3S)-hydroxydecanoyl-CoA + NAD(+) = 3-oxodecanoyl-CoA + NADH + H(+) [RHEA:31187]
  (3S)-hydroxyhexadecanoyl-CoA = (2E)-hexadecenoyl-CoA + H2O [RHEA:31163]
  (3S)-hydroxyoctanoyl-CoA + NAD(+) = 3-oxooctanoyl-CoA + NADH + H(+) [RHEA:31195]
  (3S)-3-hydroxydodecanoyl-CoA + NAD(+) = 3-oxododecanoyl-CoA + NADH + H(+) [RHEA:31179]
  (3S)-hydroxytetradecanoyl-CoA + NAD(+) = 3-oxotetradecanoyl-CoA + NADH + H(+) [RHEA:31167]
  (3S)-hydroxyoctanoyl-CoA = (2E)-octenoyl-CoA + H2O [RHEA:31199]
  (3S)-3-hydroxydodecanoyl-CoA = (2E)-dodecenoyl-CoA + H2O [RHEA:31075]
  a long-chain (3S)-3-hydroxy fatty acyl-CoA + NAD(+) = a long-chain 3-oxo-fatty acyl-CoA + NADH + H(+) [RHEA:52656]
  1'-[1,2-di-(9Z,12Z-octadecadienoyl)-sn-glycero-3-phospho]-3'-[1-(9Z,12Z-octadecadienoyl)-sn-glycero-3-phospho]-glycerol + (9Z,12Z)-octadecadienoyl-CoA = 1',3'-bis-[1,2-di-(9Z,12Z-octadecadienoyl)-sn-glycero-3-phospho]-glycerol + CoA [RHEA:43672]
  1'-[1,2-di-(9Z,12Z-octadecadienoyl)-sn-glycero-3-phospho]-3'-[1-(9Z,12Z-octadecadienoyl)-sn-glycero-3-phospho]-glycerol + (9Z)-octadecenoyl-CoA = 1'-[1,2-di-(9Z,12Z-octadecadienoyl)-sn-glycero-3-phospho]-3'-[1-(9Z,12Z-octadecadienoyl)-2-(9Z-octadecenoyl)-sn-glycero-3-phospho]-glycerol + CoA [RHEA:43676]
  1'-[1,2-di-(9Z,12Z-octadecadienoyl)-sn-glycero-3-phospho]-3'-[1-(9Z,12Z-octadecadienoyl)-sn-glycero-3-phospho]-glycerol + hexadecanoyl-CoA = 1'-[1,2-di-(9Z,12Z-octadecadienoyl)-sn-glycero-3-phospho]-3'-[1-(9Z,12Z-octadecadienoyl)-2-hexadecanoyl-sn-glycero-3-phospho]-glycerol + CoA [RHEA:43680]
Member: enoyl-CoA hydratase (EC 4.2.1.17); 3-hydroxyacyl-CoA dehydrogenase (EC 1.1.1.35); long-chain-3-hydroxyacyl-CoA dehydrogenase (EC 1.1.1.211). Genes: HADHA (T01_7870, A0A0V1AZU4)
  a (3S)-3-hydroxyacyl-CoA = a (2E)-enoyl-CoA + H2O [RHEA:16105]
  a (3S)-3-hydroxyacyl-CoA + NAD(+) = a 3-oxoacyl-CoA + NADH + H(+) [RHEA:22432]
  a 4-saturated-(3S)-3-hydroxyacyl-CoA = a (3E)-enoyl-CoA + H2O [RHEA:20724]
  (3S)-hydroxyhexadecanoyl-CoA + NAD(+) = 3-oxohexadecanoyl-CoA + NADH + H(+) [RHEA:31159]
  (3S)-hydroxydecanoyl-CoA + NAD(+) = 3-oxodecanoyl-CoA + NADH + H(+) [RHEA:31187]
  (3S)-hydroxyoctanoyl-CoA + NAD(+) = 3-oxooctanoyl-CoA + NADH + H(+) [RHEA:31195]
  (3S)-hydroxyhexadecanoyl-CoA = (2E)-hexadecenoyl-CoA + H2O [RHEA:31163]
  (3S)-3-hydroxydodecanoyl-CoA = (2E)-dodecenoyl-CoA + H2O [RHEA:31075]
  (3S)-hydroxyoctanoyl-CoA = (2E)-octenoyl-CoA + H2O [RHEA:31199]
  (3S)-hydroxytetradecanoyl-CoA + NAD(+) = 3-oxotetradecanoyl-CoA + NADH + H(+) [RHEA:31167]
  (3S)-3-hydroxydodecanoyl-CoA + NAD(+) = 3-oxododecanoyl-CoA + NADH + H(+) [RHEA:31179]
  1'-[1,2-di-(9Z,12Z-octadecadienoyl)-sn-glycero-3-phospho]-3'-[1-(9Z,12Z-octadecadienoyl)-sn-glycero-3-phospho]-glycerol + hexadecanoyl-CoA = 1'-[1,2-di-(9Z,12Z-octadecadienoyl)-sn-glycero-3-phospho]-3'-[1-(9Z,12Z-octadecadienoyl)-2-hexadecanoyl-sn-glycero-3-phospho]-glycerol + CoA [RHEA:43680]
  1'-[1,2-di-(9Z,12Z-octadecadienoyl)-sn-glycero-3-phospho]-3'-[1-(9Z,12Z-octadecadienoyl)-sn-glycero-3-phospho]-glycerol + (9Z,12Z)-octadecadienoyl-CoA = 1',3'-bis-[1,2-di-(9Z,12Z-octadecadienoyl)-sn-glycero-3-phospho]-glycerol + CoA [RHEA:43672]
  1'-[1,2-di-(9Z,12Z-octadecadienoyl)-sn-glycero-3-phospho]-3'-[1-(9Z,12Z-octadecadienoyl)-sn-glycero-3-phospho]-glycerol + (9Z)-octadecenoyl-CoA = 1'-[1,2-di-(9Z,12Z-octadecadienoyl)-sn-glycero-3-phospho]-3'-[1-(9Z,12Z-octadecadienoyl)-2-(9Z-octadecenoyl)-sn-glycero-3-phospho]-glycerol + CoA [RHEA:43676]
  a long-chain (3S)-3-hydroxy fatty acyl-CoA + NAD(+) = a long-chain 3-oxo-fatty acyl-CoA + NADH + H(+) [RHEA:52656]
Member: enoyl-CoA hydratase (EC 4.2.1.17); 3-hydroxyacyl-CoA dehydrogenase (EC 1.1.1.35); long-chain-3-hydroxyacyl-CoA dehydrogenase (EC 1.1.1.211). Genes: HADHA (T01_4065, A0A0V1BXH9)
  a (3S)-3-hydroxyacyl-CoA = a (2E)-enoyl-CoA + H2O [RHEA:16105]
  a (3S)-3-hydroxyacyl-CoA + NAD(+) = a 3-oxoacyl-CoA + NADH + H(+) [RHEA:22432]
  a 4-saturated-(3S)-3-hydroxyacyl-CoA = a (3E)-enoyl-CoA + H2O [RHEA:20724]
  (3S)-hydroxyhexadecanoyl-CoA + NAD(+) = 3-oxohexadecanoyl-CoA + NADH + H(+) [RHEA:31159]
  (3S)-hydroxydecanoyl-CoA + NAD(+) = 3-oxodecanoyl-CoA + NADH + H(+) [RHEA:31187]
  (3S)-hydroxyoctanoyl-CoA + NAD(+) = 3-oxooctanoyl-CoA + NADH + H(+) [RHEA:31195]
  (3S)-hydroxyhexadecanoyl-CoA = (2E)-hexadecenoyl-CoA + H2O [RHEA:31163]
  (3S)-3-hydroxydodecanoyl-CoA + NAD(+) = 3-oxododecanoyl-CoA + NADH + H(+) [RHEA:31179]
  (3S)-hydroxyoctanoyl-CoA = (2E)-octenoyl-CoA + H2O [RHEA:31199]
  (3S)-hydroxytetradecanoyl-CoA + NAD(+) = 3-oxotetradecanoyl-CoA + NADH + H(+) [RHEA:31167]
  (3S)-3-hydroxydodecanoyl-CoA = (2E)-dodecenoyl-CoA + H2O [RHEA:31075]
  a long-chain (3S)-3-hydroxy fatty acyl-CoA + NAD(+) = a long-chain 3-oxo-fatty acyl-CoA + NADH + H(+) [RHEA:52656]
  1'-[1,2-di-(9Z,12Z-octadecadienoyl)-sn-glycero-3-phospho]-3'-[1-(9Z,12Z-octadecadienoyl)-sn-glycero-3-phospho]-glycerol + (9Z,12Z)-octadecadienoyl-CoA = 1',3'-bis-[1,2-di-(9Z,12Z-octadecadienoyl)-sn-glycero-3-phospho]-glycerol + CoA [RHEA:43672]
  1'-[1,2-di-(9Z,12Z-octadecadienoyl)-sn-glycero-3-phospho]-3'-[1-(9Z,12Z-octadecadienoyl)-sn-glycero-3-phospho]-glycerol + (9Z)-octadecenoyl-CoA = 1'-[1,2-di-(9Z,12Z-octadecadienoyl)-sn-glycero-3-phospho]-3'-[1-(9Z,12Z-octadecadienoyl)-2-(9Z-octadecenoyl)-sn-glycero-3-phospho]-glycerol + CoA [RHEA:43676]
  1'-[1,2-di-(9Z,12Z-octadecadienoyl)-sn-glycero-3-phospho]-3'-[1-(9Z,12Z-octadecadienoyl)-sn-glycero-3-phospho]-glycerol + hexadecanoyl-CoA = 1'-[1,2-di-(9Z,12Z-octadecadienoyl)-sn-glycero-3-phospho]-3'-[1-(9Z,12Z-octadecadienoyl)-2-hexadecanoyl-sn-glycero-3-phospho]-glycerol + CoA [RHEA:43680]
Member: enoyl-CoA hydratase (EC 4.2.1.17); 3-hydroxyacyl-CoA dehydrogenase (EC 1.1.1.35); long-chain-3-hydroxyacyl-CoA dehydrogenase (EC 1.1.1.211). Genes: HADHA (T01_4065, A0A0V1BXM2)
  a (3S)-3-hydroxyacyl-CoA = a (2E)-enoyl-CoA + H2O [RHEA:16105]
  a (3S)-3-hydroxyacyl-CoA + NAD(+) = a 3-oxoacyl-CoA + NADH + H(+) [RHEA:22432]
  a 4-saturated-(3S)-3-hydroxyacyl-CoA = a (3E)-enoyl-CoA + H2O [RHEA:20724]
  (3S)-hydroxyhexadecanoyl-CoA + NAD(+) = 3-oxohexadecanoyl-CoA + NADH + H(+) [RHEA:31159]
  (3S)-hydroxydecanoyl-CoA + NAD(+) = 3-oxodecanoyl-CoA + NADH + H(+) [RHEA:31187]
  (3S)-hydroxyoctanoyl-CoA + NAD(+) = 3-oxooctanoyl-CoA + NADH + H(+) [RHEA:31195]
  (3S)-hydroxyhexadecanoyl-CoA = (2E)-hexadecenoyl-CoA + H2O [RHEA:31163]
  (3S)-hydroxyoctanoyl-CoA = (2E)-octenoyl-CoA + H2O [RHEA:31199]
  (3S)-3-hydroxydodecanoyl-CoA = (2E)-dodecenoyl-CoA + H2O [RHEA:31075]
  (3S)-3-hydroxydodecanoyl-CoA + NAD(+) = 3-oxododecanoyl-CoA + NADH + H(+) [RHEA:31179]
  (3S)-hydroxytetradecanoyl-CoA + NAD(+) = 3-oxotetradecanoyl-CoA + NADH + H(+) [RHEA:31167]
  1'-[1,2-di-(9Z,12Z-octadecadienoyl)-sn-glycero-3-phospho]-3'-[1-(9Z,12Z-octadecadienoyl)-sn-glycero-3-phospho]-glycerol + (9Z,12Z)-octadecadienoyl-CoA = 1',3'-bis-[1,2-di-(9Z,12Z-octadecadienoyl)-sn-glycero-3-phospho]-glycerol + CoA [RHEA:43672]
  1'-[1,2-di-(9Z,12Z-octadecadienoyl)-sn-glycero-3-phospho]-3'-[1-(9Z,12Z-octadecadienoyl)-sn-glycero-3-phospho]-glycerol + hexadecanoyl-CoA = 1'-[1,2-di-(9Z,12Z-octadecadienoyl)-sn-glycero-3-phospho]-3'-[1-(9Z,12Z-octadecadienoyl)-2-hexadecanoyl-sn-glycero-3-phospho]-glycerol + CoA [RHEA:43680]
  a long-chain (3S)-3-hydroxy fatty acyl-CoA + NAD(+) = a long-chain 3-oxo-fatty acyl-CoA + NADH + H(+) [RHEA:52656]
  1'-[1,2-di-(9Z,12Z-octadecadienoyl)-sn-glycero-3-phospho]-3'-[1-(9Z,12Z-octadecadienoyl)-sn-glycero-3-phospho]-glycerol + (9Z)-octadecenoyl-CoA = 1'-[1,2-di-(9Z,12Z-octadecadienoyl)-sn-glycero-3-phospho]-3'-[1-(9Z,12Z-octadecadienoyl)-2-(9Z-octadecenoyl)-sn-glycero-3-phospho]-glycerol + CoA [RHEA:43676]
Member: enoyl-CoA hydratase (EC 4.2.1.17); 3-hydroxyacyl-CoA dehydrogenase (EC 1.1.1.35); long-chain-3-hydroxyacyl-CoA dehydrogenase (EC 1.1.1.211). Genes: HADHA (T01_4065, A0A0V1BWX6)
  a (3S)-3-hydroxyacyl-CoA = a (2E)-enoyl-CoA + H2O [RHEA:16105]
  a (3S)-3-hydroxyacyl-CoA + NAD(+) = a 3-oxoacyl-CoA + NADH + H(+) [RHEA:22432]
  a 4-saturated-(3S)-3-hydroxyacyl-CoA = a (3E)-enoyl-CoA + H2O [RHEA:20724]
  (3S)-hydroxyhexadecanoyl-CoA + NAD(+) = 3-oxohexadecanoyl-CoA + NADH + H(+) [RHEA:31159]
  (3S)-hydroxydecanoyl-CoA + NAD(+) = 3-oxodecanoyl-CoA + NADH + H(+) [RHEA:31187]
  (3S)-hydroxyoctanoyl-CoA + NAD(+) = 3-oxooctanoyl-CoA + NADH + H(+) [RHEA:31195]
  (3S)-hydroxyhexadecanoyl-CoA = (2E)-hexadecenoyl-CoA + H2O [RHEA:31163]
  (3S)-hydroxyoctanoyl-CoA = (2E)-octenoyl-CoA + H2O [RHEA:31199]
  (3S)-hydroxytetradecanoyl-CoA + NAD(+) = 3-oxotetradecanoyl-CoA + NADH + H(+) [RHEA:31167]
  (3S)-3-hydroxydodecanoyl-CoA = (2E)-dodecenoyl-CoA + H2O [RHEA:31075]
  (3S)-3-hydroxydodecanoyl-CoA + NAD(+) = 3-oxododecanoyl-CoA + NADH + H(+) [RHEA:31179]
  a long-chain (3S)-3-hydroxy fatty acyl-CoA + NAD(+) = a long-chain 3-oxo-fatty acyl-CoA + NADH + H(+) [RHEA:52656]
  1'-[1,2-di-(9Z,12Z-octadecadienoyl)-sn-glycero-3-phospho]-3'-[1-(9Z,12Z-octadecadienoyl)-sn-glycero-3-phospho]-glycerol + (9Z)-octadecenoyl-CoA = 1'-[1,2-di-(9Z,12Z-octadecadienoyl)-sn-glycero-3-phospho]-3'-[1-(9Z,12Z-octadecadienoyl)-2-(9Z-octadecenoyl)-sn-glycero-3-phospho]-glycerol + CoA [RHEA:43676]
  1'-[1,2-di-(9Z,12Z-octadecadienoyl)-sn-glycero-3-phospho]-3'-[1-(9Z,12Z-octadecadienoyl)-sn-glycero-3-phospho]-glycerol + hexadecanoyl-CoA = 1'-[1,2-di-(9Z,12Z-octadecadienoyl)-sn-glycero-3-phospho]-3'-[1-(9Z,12Z-octadecadienoyl)-2-hexadecanoyl-sn-glycero-3-phospho]-glycerol + CoA [RHEA:43680]
  1'-[1,2-di-(9Z,12Z-octadecadienoyl)-sn-glycero-3-phospho]-3'-[1-(9Z,12Z-octadecadienoyl)-sn-glycero-3-phospho]-glycerol + (9Z,12Z)-octadecadienoyl-CoA = 1',3'-bis-[1,2-di-(9Z,12Z-octadecadienoyl)-sn-glycero-3-phospho]-glycerol + CoA [RHEA:43672]
Member: 3-hydroxyacyl-CoA dehydrogenase (EC 1.1.1.35). Genes: HADHA (T01_7870, A0A0V1AZS0), HADHA (T01_4065, A0A0V1BX44)
  a (3S)-3-hydroxyacyl-CoA + NAD(+) = a 3-oxoacyl-CoA + NADH + H(+) [RHEA:22432]
  (3S)-hydroxyhexadecanoyl-CoA + NAD(+) = 3-oxohexadecanoyl-CoA + NADH + H(+) [RHEA:31159]
  (3S)-hydroxydecanoyl-CoA + NAD(+) = 3-oxodecanoyl-CoA + NADH + H(+) [RHEA:31187]
  (3S)-hydroxyhexadecanoyl-CoA = (2E)-hexadecenoyl-CoA + H2O [RHEA:31163]
Member. Genes: cpt-2 (A0A067Y2H3), unc-17 (T01_7725, A0A0V1B7I2), Cpt2 (T01_3333, A0A0V1BIJ2)
  4,8-dimethylnonanoyl-CoA + (R)-carnitine = O-4,8-dimethylnonanoyl-(R)-carnitine + CoA [RHEA:44860]
Member. Genes: Ech1 (T01_743, A0A0V1C2M2)
  (3E,5Z)-octadienoyl-CoA = (2E,4E)-octadienoyl-CoA [RHEA:45244]
  (3E,5Z,8Z,11Z,14Z)-eicosapentaenoyl-CoA = (2E,4E,8Z,11Z,14Z)-eicosapentaenoyl-CoA [RHEA:45224]
